Pathway: Histidine metabolism - Halioglobus japonicus
KEGG pathway hja00340
Organism: Halioglobus japonicus (Prokaryotes > Bacteria > other Gammaproteobacteria > Halioglobus)
Genes are placed on KEGG's reference pathway by orthology. The organism may not use every step.
Class: Metabolism > Amino acid metabolism

[Histidine biosynthesis, PRPP => histidine (module M00026, partly present)]
1) 5-Phospho-alpha-D-ribose 1-diphosphate <=> 1-(5-Phospho-D-ribosyl)-ATP. 1-(5-Phospho-D-ribosyl)-ATP + Diphosphate <=> ATP + 5-Phospho-alpha-D-ribose 1-diphosphate (R01071, EC 2.4.2.17). Catalysed by ATP phosphoribosyltransferase: BST95_17650; ATP phosphoribosyltransferase regulatory subunit: BST95_00560.
2) 1-(5-Phospho-D-ribosyl)-ATP => Phosphoribosyl-AMP. 1-(5-Phospho-D-ribosyl)-ATP + H2O <=> Phosphoribosyl-AMP + Diphosphate (R04035, EC 3.6.1.31). Catalysed by phosphoribosyl-ATP pyrophosphohydrolase: BST95_03850; phosphoribosyl-AMP cyclohydrolase / phosphoribosyl-ATP pyrophosphohydrolase: BST95_10490.
3) Phosphoribosyl-AMP => 5-(5-Phospho-D-ribosylaminoformimino)-1-(5-phosphoribosyl)-imidazole-4-carboxamide. Phosphoribosyl-AMP + H2O <=> 5-(5-Phospho-D-ribosylaminoformimino)-1-(5-phosphoribosyl)-imidazole-4-carboxamide (R04037, EC 3.5.4.19). Catalysed by phosphoribosyl-AMP cyclohydrolase / phosphoribosyl-ATP pyrophosphohydrolase: BST95_10490.
4) 5-(5-Phospho-D-ribosylaminoformimino)-1-(5-phosphoribosyl)-imidazole-4-carboxamide <=> N-(5'-Phospho-D-1'-ribulosylformimino)-5-amino-1-(5''-phospho-D-ribosyl)-4-imidazolecarboxamide (R04640, EC 5.3.1.16). Catalysed by phosphoribosylformimino-5-aminoimidazole carboxamide ribotide isomerase: BST95_14190.
5) N-(5'-Phospho-D-1'-ribulosylformimino)-5-amino-1-(5''-phospho-D-ribosyl)-4-imidazolecarboxamide => D-erythro-1-(Imidazol-4-yl)glycerol 3-phosphate. N-(5'-Phospho-D-1'-ribulosylformimino)-5-amino-1-(5''-phospho-D-ribosyl)-4-imidazolecarboxamide + L-Glutamine <=> D-erythro-1-(Imidazol-4-yl)glycerol 3-phosphate + 1-(5'-Phosphoribosyl)-5-amino-4-imidazolecarboxamide + L-Glutamate (R04558, EC 4.3.2.10). Catalysed by imidazole glycerol-phosphate synthase subunit HisF: BST95_03650; imidazole glycerol-phosphate synthase subunit HisH: BST95_03645.
6) D-erythro-1-(Imidazol-4-yl)glycerol 3-phosphate => 3-(Imidazol-4-yl)-2-oxopropyl phosphate. D-erythro-1-(Imidazol-4-yl)glycerol 3-phosphate <=> 3-(Imidazol-4-yl)-2-oxopropyl phosphate + H2O (R03457, EC 4.2.1.19). Catalysed by imidazoleglycerol-phosphate dehydratase: BST95_03640.
7) 3-(Imidazol-4-yl)-2-oxopropyl phosphate <=> L-Histidinol phosphate. L-Histidinol phosphate + 2-Oxoglutarate <=> 3-(Imidazol-4-yl)-2-oxopropyl phosphate + L-Glutamate (R03243, EC 2.6.1.9). Catalysed by histidinol-phosphate aminotransferase: BST95_11870.
8) L-Histidinol phosphate => L-Histidinol. Reaction R03013. No gene is listed for this step.
9) L-Histidinol => L-Histidinal. Reaction R03012. No gene is listed for this step.
10) L-Histidinal => L-Histidine. Reaction R01163. No gene is listed for this step.

[Further reactions]
* L-Histidine => Hercynine. L-Histidine + 3 S-Adenosyl-L-methionine + H+ <=> Hercynine + 3 S-Adenosyl-L-homocysteine (R01169, EC 2.1.1.44). Catalysed by L-histidine Nalpha-methyltransferase: BST95_16290.
* Imidazole-4-acetaldehyde => Imidazole-4-acetate. Imidazole-4-acetaldehyde + NAD+ + H2O <=> Imidazole-4-acetate + NADH + H+ (R04065, EC 1.2.1.3). Catalysed by aldehyde dehydrogenase (NAD+): BST95_14125, BST95_10025.
